1,2-propanediol degradation in Clostridium homopropionicum DSM 5847

Class: Polyol metabolism. Proteins placed by automatic annotation (unreviewed entries).

Member: phosphate propanoyltransferase (EC 2.3.1.222). Genes: pduL (CLHOM_28730, A0A0L6Z6J3)
  propanoyl-CoA + phosphate = propanoyl phosphate + CoA [RHEA:28046]
